Organism: Glycine max
Source: MapMan bin assignment (PLAZA 5.0)

Genes assigned to this bin (4):
LOC100800664, LOC100809838, LOC100779935, LOC100800559

MapMan bin: Nutrient uptake > nitrogen assimilation > nitrate uptake system > nitrate-CPK-NLP signalling network > nitrate response regulator kinase (CPK10/30)
Identifier: 25.1.2.4.1
Parent bin: Nutrient uptake > nitrogen assimilation > nitrate uptake system > nitrate-CPK-NLP signalling network
